A KEGG organism pathway
Organism: Paradevosia tibetensis (Prokaryotes > Bacteria > Alphaproteobacteria > Paradevosia)
Genes are placed on KEGG's reference pathway by orthology. The organism may not use every step.

Reaction sequence 1
(1) Acetyl-CoA + Oxaloacetate <=> Citrate. Citrate + CoA <=> Acetyl-CoA + H2O + Oxaloacetate (R00351, EC 2.3.3.1). Catalysed by citrate synthase: gltA (FNA67_10105), FNA67_11240, FNA67_11245.
(2) Citrate <=> Isocitrate. Citrate <=> cis-Aconitate + H2O (R01325, EC 4.2.1.3). Catalysed by aconitate hydratase: acnA (FNA67_19860). Then: Isocitrate <=> cis-Aconitate + H2O (R01900, EC 4.2.1.3). Catalysed by aconitate hydratase: acnA. Alternatively: Citrate <=> Isocitrate (R01324, EC 4.2.1.3). Catalysed by aconitate hydratase: acnA.
(3) Isocitrate => 2-Oxoglutarate. Isocitrate + NADP+ <=> Oxalosuccinate + NADPH + H+ (R01899, EC 1.1.1.42). Catalysed by isocitrate dehydrogenase: FNA67_13995. Then: Oxalosuccinate <=> 2-Oxoglutarate + CO2 (R00268, EC 1.1.1.42). Catalysed by isocitrate dehydrogenase: FNA67_13995. Alternatively: Isocitrate + NADP+ <=> 2-Oxoglutarate + CO2 + NADPH + H+ (R00267, EC 1.1.1.42). Catalysed by isocitrate dehydrogenase: FNA67_13995.
(4) 2-Oxoglutarate + Enzyme N6-(lipoyl)lysine => [Dihydrolipoyllysine-residue succinyltransferase] S-succinyldihydrolipoyllysine. 2-Oxoglutarate + Thiamin diphosphate <=> 3-Carboxy-1-hydroxypropyl-ThPP + CO2 (R00621, EC 1.2.4.2). Catalysed by 2-oxoglutarate dehydrogenase E1 component: FNA67_20700. Then: 3-Carboxy-1-hydroxypropyl-ThPP + Enzyme N6-(lipoyl)lysine <=> [Dihydrolipoyllysine-residue succinyltransferase] S-succinyldihydrolipoyllysine + Thiamin diphosphate (R03316, EC 1.2.4.2). Catalysed by 2-oxoglutarate dehydrogenase E1 component: FNA67_20700. Alternatively: 2-Oxoglutarate + Enzyme N6-(lipoyl)lysine <=> [Dihydrolipoyllysine-residue succinyltransferase] S-succinyldihydrolipoyllysine + CO2 (R01700, EC 1.2.4.2). Catalysed by 2-oxoglutarate dehydrogenase E1 component: FNA67_20700.
(5) [Dihydrolipoyllysine-residue succinyltransferase] S-succinyldihydrolipoyllysine <=> Succinyl-CoA + Enzyme N6-(dihydrolipoyl)lysine. Succinyl-CoA + Enzyme N6-(dihydrolipoyl)lysine <=> CoA + [Dihydrolipoyllysine-residue succinyltransferase] S-succinyldihydrolipoyllysine (R02570, EC 2.3.1.61). Catalysed by 2-oxoglutarate dehydrogenase E2 component (dihydrolipoamide succinyltransferase): odhB (FNA67_20695).
(6) Enzyme N6-(dihydrolipoyl)lysine <=> Enzyme N6-(lipoyl)lysine. Enzyme N6-(dihydrolipoyl)lysine + NAD+ <=> Enzyme N6-(lipoyl)lysine + NADH + H+ (R07618, EC 1.8.1.4). Catalysed by dihydrolipoyl dehydrogenase: lpdA (FNA67_10840), FNA67_20680.
(7) Succinyl-CoA <=> Succinate. ATP + Succinate + CoA <=> ADP + Orthophosphate + Succinyl-CoA (R00405, EC 6.2.1.5). Catalysed by succinyl-CoA synthetase alpha subunit: sucD (FNA67_20705); succinyl-CoA synthetase beta subunit: sucC (FNA67_20715).
(8) Succinate <=> Fumarate. Quinone + Succinate <=> Hydroquinone + Fumarate (R02164, EC 1.3.5.1). Catalysed by succinate dehydrogenase flavoprotein subunit: FNA67_20755; succinate dehydrogenase iron-sulfur subunit: FNA67_20740; succinate dehydrogenase cytochrome b subunit: sdhC (FNA67_20765); succinate dehydrogenase membrane anchor subunit: sdhD (FNA67_20760).
(9) Fumarate <=> (S)-Malate. (S)-Malate <=> Fumarate + H2O (R01082, EC 4.2.1.2). Catalysed by fumarate hydratase, class II: fumC (FNA67_20275).
(10) (S)-Malate <=> Oxaloacetate. (S)-Malate + NAD+ <=> Oxaloacetate + NADH + H+ (R00342, EC 1.1.1.37). Catalysed by malate dehydrogenase: mdh (FNA67_20720).

Reaction sequence 2
(1) Pyruvate + Thiamin diphosphate => 2-(alpha-Hydroxyethyl)thiamine diphosphate. Pyruvate + Thiamin diphosphate <=> 2-(alpha-Hydroxyethyl)thiamine diphosphate + CO2 (R00014, EC 1.2.4.1). Catalysed by pyruvate dehydrogenase E1 component subunit alpha: pdhA (FNA67_10860); pyruvate dehydrogenase E1 component subunit beta: FNA67_10855.
(2) 2-(alpha-Hydroxyethyl)thiamine diphosphate + Enzyme N6-(lipoyl)lysine <=> [Dihydrolipoyllysine-residue acetyltransferase] S-acetyldihydrolipoyllysine + Thiamin diphosphate (R03270, EC 1.2.4.1). Catalysed by pyruvate dehydrogenase E1 component subunit alpha: pdhA; pyruvate dehydrogenase E1 component subunit beta: FNA67_10855.
(3) [Dihydrolipoyllysine-residue acetyltransferase] S-acetyldihydrolipoyllysine <=> Acetyl-CoA + Enzyme N6-(dihydrolipoyl)lysine. Acetyl-CoA + Enzyme N6-(dihydrolipoyl)lysine <=> CoA + [Dihydrolipoyllysine-residue acetyltransferase] S-acetyldihydrolipoyllysine (R02569, EC 2.3.1.12). Catalysed by pyruvate dehydrogenase E2 component (dihydrolipoyllysine-residue acetyltransferase): FNA67_10850.
* Alternative to steps 1-3: Pyruvate => Acetyl-CoA. Pyruvate + CoA + NAD+ <=> Acetyl-CoA + CO2 + NADH + H+ (R00209, EC 1.2.1.104). Catalysed by pyruvate dehydrogenase E1 component subunit alpha: pdhA; pyruvate dehydrogenase E1 component subunit beta: FNA67_10855; dihydrolipoyl dehydrogenase: lpdA, FNA67_20680; pyruvate dehydrogenase E2 component (dihydrolipoyllysine-residue acetyltransferase): FNA67_10850.
(4) Enzyme N6-(dihydrolipoyl)lysine <=> Enzyme N6-(lipoyl)lysine. Reaction R07618 (lpdA, FNA67_20680), as in step 6 of reaction sequence 1.

Further reactions
* Oxaloacetate => Phosphoenolpyruvate. ATP + Oxaloacetate <=> ADP + Phosphoenolpyruvate + CO2 (R00341, EC 4.1.1.49). Catalysed by phosphoenolpyruvate carboxykinase (ATP): FNA67_01485.
* Pyruvate => Oxaloacetate. ATP + Pyruvate + HCO3- <=> ADP + Orthophosphate + Oxaloacetate (R00344, EC 6.4.1.1). Catalysed by pyruvate carboxylase: pyc (FNA67_20325).

Compounds on the reference map, across all species
Pyruvate; Acetyl-CoA; 2-Oxoglutarate; Oxaloacetate; Succinate; Thiamin diphosphate; Phosphoenolpyruvate; Succinyl-CoA; Fumarate; (S)-Malate; Citrate; Isocitrate; cis-Aconitate; 2-(alpha-Hydroxyethyl)thiamine diphosphate; Oxalosuccinate; 3-Carboxy-1-hydroxypropyl-ThPP; Enzyme N6-(lipoyl)lysine; Enzyme N6-(dihydrolipoyl)lysine; [Dihydrolipoyllysine-residue succinyltransferase] S-succinyldihydrolipoyllysine; [Dihydrolipoyllysine-residue acetyltransferase] S-acetyldihydrolipoyllysine

Name of this pathway: Citrate cycle (TCA cycle) - Paradevosia tibetensis
KEGG pathway yti00020
Class: Metabolism > Carbohydrate metabolism

The citrate cycle (TCA cycle, Krebs cycle) is an important aerobic pathway for the final steps of the oxidation of carbohydrates and fatty acids. The cycle starts with acetyl-CoA, the activated form of acetate, derived from glycolysis and pyruvate oxidation for carbohydrates and from beta oxidation of fatty acids. The two-carbon acetyl group in acetyl-CoA is transferred to the four-carbon compound of oxaloacetate to form the six-carbon compound of citrate. In a series of reactions two carbons in citrate are oxidized to CO2 and the reaction pathway supplies NADH for use in the oxidative phosphorylation and other metabolic processes. The pathway also supplies important precursor metabolites including 2-oxoglutarate. At the end of the cycle the remaining four-carbon part is transformed back to oxaloacetate. According to the genome sequence data, many organisms seem to lack genes for the full cycle, but contain genes for specific segments.

Modules complete in this genome
* Citrate cycle, first carbon oxidation, oxaloacetate => 2-oxoglutarate (M00010)
* Citrate cycle, second carbon oxidation, 2-oxoglutarate => oxaloacetate (M00011)
* Gluconeogenesis, oxaloacetate => fructose-6P (M00003)
* Citrate cycle (TCA cycle, Krebs cycle) (M00009)
* Pyruvate oxidation, pyruvate => acetyl-CoA (M00307)

Related pathways
* Glycolysis / Gluconeogenesis; Ascorbate and aldarate metabolism; Fatty acid biosynthesis; Fatty acid degradation; Oxidative phosphorylation; Arginine biosynthesis; Alanine, aspartate and glutamate metabolism; Valine, leucine and isoleucine degradation; Tyrosine metabolism; D-Amino acid metabolism; Glyoxylate and dicarboxylate metabolism
